A KEGG organism pathway
Organism: Desulfolutivibrio sulfoxidireducens (Prokaryotes > Bacteria > Thermodesulfobacteriota > Desulfolutivibrio)
Projected from a reference pathway through KEGG orthologs, so not all of it need apply to this organism.

[Genes]
GD604_05105: AMP-binding protein [K01897; EC 6.2.1.3]
GD604_06850: AMP-binding protein [K01897; EC 6.2.1.3]
GD604_07750: NADP-dependent isocitrate dehydrogenase [K00031; EC 1.1.1.42]
GD604_04265: catalase [K03781; EC 1.11.1.6]
GD604_18055: superoxide dismutase [K04564; EC 1.15.1.1]

This pathway is Peroxisome - Desulfolutivibrio sulfoxidireducens.
KEGG pathway dsx04146
Class: Cellular Processes > Transport and catabolism
